A KEGG organism pathway
Organism: Mycolicibacterium monacense (Prokaryotes > Bacteria > Actinomycetota > Mycolicibacterium)
Projected from a reference pathway through KEGG orthologs, so not all of it need apply to this organism.

Genes:
EWR22_00125: peptidylprolyl isomerase [K03767; EC 5.2.1.8]

Name of this pathway: Viral life cycle - HIV-1 - Mycolicibacterium monacense
KEGG pathway mmon03250
Class: Genetic Information Processing > Information processing in viruses
